Organism: Fusarium pseudocircinatum. Proteins placed by automatic annotation (unreviewed entries).

Other members. Genes: FPCIR_8226 (A0A8H5L832)

Pathway: N-glycan degradation (glycan metabolism) in Fusarium pseudocircinatum.
